MapMan bin: Nucleotide metabolism > deoxynucleotides > catabolism > deoxyguanidine triphosphatase (VEN4)
Species: Schrenkiella parvula
Database: MapMan bin assignment (PLAZA 5.0)
Identifier: 6.3.3.3
Parent bin: Nucleotide metabolism > deoxynucleotides > catabolism

Genes assigned to this bin (1):
- Sp7g01670
